Organism: Mus musculus (translated from human by orthology)
Evidence: text mining, prediction, high-throughput screens or automatic expansion of pathway diagrams; not curated as such by hand

Text-mined or predicted regulation:
Transcription factors without a cited paper, each regulates transcription of [this gene product]: Ctcf, E2f1, Egr1, Gata3, Tfap2c [PAZAR, DoRothEA confidence D]; E2f6, Ep300, Foxa2, Maff, Mafk [ENCODE-distal]; Foxa1 [ENCODE-distal, PAZAR, DoRothEA confidence D]

Target: Igfbpl1
Identifier: Q80W15
Protein name: Insulin-like growth factor-binding protein-like 1